Pathway: Glycerolipid metabolism - Capnocytophaga endodontalis
KEGG pathway capn00561
Organism: Capnocytophaga endodontalis (Prokaryotes > Bacteria > Bacteroidota > Capnocytophaga)
Projected from a reference pathway through KEGG orthologs, so not all of it need apply to this organism.
Only part of this genome's gene assignments is listed here.
Class: Metabolism > Lipid metabolism

Reactions:
- 1-Acyl-sn-glycerol 3-phosphate => Phosphatidate. Phosphatidate + CoA <=> 1-Acyl-sn-glycerol 3-phosphate + Acyl-CoA (R02241, EC 2.3.1.51). Catalysed by 1-acyl-sn-glycerol-3-phosphate acyltransferase: CBG49_06165.
- 1,2-Diacyl-sn-glycerol => Phosphatidate. ATP + 1,2-Diacyl-sn-glycerol <=> ADP + Phosphatidate (R02240, EC 2.7.1.107). Catalysed by diacylglycerol kinase (ATP): CBG49_11500.
